Organism: Halogeometricum limi. Proteins placed by automatic annotation (unreviewed entries).

Member: 7,8-didemethyl-8-hydroxy-5-deazariboflavin synthase (EC 4.3.1.32). Genes: cofG (SAMN04488124_2009, A0A1I6HBB2)
  5-amino-5-(4-hydroxybenzyl)-6-(D-ribitylimino)-5,6-dihydrouracil + S-adenosyl-L-methionine = 7,8-didemethyl-8-hydroxy-5-deazariboflavin + 5'-deoxyadenosine + L-methionine + NH4(+) + H(+) [RHEA:55204]

Pathway: coenzyme F0 biosynthesis (cofactor biosynthesis) in Halogeometricum limi.
